Type III secretion system in Frankia alni ACN14a

Genome GCF_000058485.1 (Actinomycetota); 1 of 37 orthologous groups present.

- MltE, Lytic murein transglycosylase or regulatory protein (may contain LysM/invasin domain), includes type III secretion system proteins IagB/IpgF/YsaH (COG0741): FRAAL_RS00240 (WP_011601313.1, 331 aa), FRAAL_RS24660 (WP_041939745.1, 174 aa), FRAAL_RS28405 (WP_041939909.1, 126 aa)
Not found in this genome: FlgN (COG3418), LcrH (COG6021), LcrQ (COG6030), SctA (COG6009), SctB (COG6010), SctD (COG6011), SctE (COG5613), SctF (COG6012), SctG (COG3126), SctI (COG6013), SctJ (COG4669), SctK (COG6014), SctL (COG1317), SctN (COG1157), SctO (COG6015), SctP (COG6016), SctQ (COG1886), SctR (COG4790), SctS (COG4794), SctT (COG4791), SctU (COG4792), SctV (COG4789), SctW (COG6017), SycN (COG6023), TyeA (COG6024), YlqH (COG2257), YopE (COG6025), YopH (COG5599), YopM (COG4886), YopP (COG6026), YopR (COG6028), YopT (COG6029), YscB (COG6020), YscE (COG6019), YscG (COG6018), YscX (COG6022)
